Triacylglycerol biosynthesis in Pseudideonella sakaiensis

Class: Glycerolipid metabolism. Proteins placed by automatic annotation (unreviewed entries).

Member: diacylglycerol O-acyltransferase (EC 2.3.1.20). Genes: ISF6_5425 (A0A0K8NWE6), ISF6_0317 (A0A0K8NX22)
  an acyl-CoA + a 1,2-diacyl-sn-glycerol = a triacyl-sn-glycerol + CoA [RHEA:10868]
